A KEGG organism pathway
Organism: Tumebacillus avium (Prokaryotes > Bacteria > Bacilli > Tumebacillus)
Projected from a reference pathway through KEGG orthologs, so not all of it need apply to this organism.

## Reactions
  D-Ribose 5-phosphate + D-Glyceraldehyde 3-phosphate + L-Glutamine => Pyridoxal phosphate. D-Ribose 5-phosphate + D-Glyceraldehyde 3-phosphate + L-Glutamine <=> Pyridoxal phosphate + L-Glutamate + 3 H2O + Orthophosphate (R10089, EC 4.3.3.6). Catalysed by pyridoxal 5'-phosphate synthase pdxS subunit: CBW65_07255; pyridoxal 5'-phosphate synthase pdxT subunit: CBW65_07260.
  O-Phospho-4-hydroxy-L-threonine => 4-Hydroxy-L-threonine. O-Phospho-4-hydroxy-L-threonine + H2O <=> 4-Hydroxy-L-threonine + Orthophosphate (R05086, EC 4.2.3.1). Catalysed by threonine synthase: CBW65_20325, CBW65_22900.

This pathway is Vitamin B6 metabolism - Tumebacillus avium.
KEGG pathway tum00750
Class: Metabolism > Metabolism of cofactors and vitamins

## Modules complete in this genome
  Pyridoxal phosphate biosynthesis, R5P + glyceraldehyde-3P + glutamine => pyridoxal-P (M00916)
